Organism: Pseudidiomarina aquimaris. Proteins placed by automatic annotation (unreviewed entries).

Member: apolipoprotein N-acyltransferase (EC 2.3.1.269). Genes: lnt (CWE21_08115, A0A432XGF2)
  N-terminal S-1,2-diacyl-sn-glyceryl-L-cysteinyl-[lipoprotein] + a glycerophospholipid = N-acyl-S-1,2-diacyl-sn-glyceryl-L-cysteinyl-[lipoprotein] + a 2-acyl-sn-glycero-3-phospholipid + H(+) [RHEA:48228]

Pathway: lipoprotein biosynthesis (N-acyl transfer) (protein modification) in Pseudidiomarina aquimaris.
